Osmoregulated periplasmic glucan (OPG) biosynthesis in Bradyrhizobium erythrophlei

Class: Glycan metabolism. Proteins placed by automatic annotation (unreviewed entries).

Other members. Genes: opgH (SAMN05444170_4464, A0A1M7UCI3), opgG (SAMN05444170_4465, A0A1M7UCJ5)
